Lysine degradation - Lawsonibacter asaccharolyticus
KEGG pathway lasa00310
Organism: Lawsonibacter asaccharolyticus (Prokaryotes > Bacteria > Clostridia > Lawsonibacter)
Derived from the reference map by orthology, which does not show that the pathway is active here.
Class: Metabolism > Amino acid metabolism

## Reactions
- Acetoacetyl-CoA => Acetyl-CoA. 2 Acetyl-CoA <=> CoA + Acetoacetyl-CoA (R00238, EC 2.3.1.9). Catalysed by acetyl-CoA C-acetyltransferase: L9O85_00125, L9O85_02235, L9O85_11515.
- 4-Trimethylammoniobutanal => 4-Trimethylammoniobutanoate. 4-Trimethylammoniobutanal + NAD+ + H2O <=> 4-Trimethylammoniobutanoate + NADH + H+ (R03283, EC 1.2.1.3). Catalysed by aldehyde dehydrogenase (NAD+): L9O85_06235.
